MapMan bin: RNA processing > RNA modification > mRNA methylation > adenosine N6-methylation > E3 ubiquitin ligase (HAKAI)
Species: Durio zibethinus
Database: MapMan bin assignment (PLAZA 5.0)
Identifier: 16.5.8.1.2
Parent bin: RNA processing > RNA modification > mRNA methylation > adenosine N6-methylation

Genes assigned to this bin (3):
- Duzib093G0024
- Duzib106G1773
- Duzib128G1243
